Isopentenyl diphosphate biosynthesis via mevalonate pathway in Natronomonas salsuginis

Class: Isoprenoid biosynthesis. Proteins placed by automatic annotation (unreviewed entries).

Sub-pathway: isopentenyl diphosphate from (R)-mevalonate
Step 1 of 3: mevalonate kinase (EC 2.7.1.36). Genes: mvk (DM868_01245, A0A4U5JH17)
  (R)-mevalonate + ATP = (R)-5-phosphomevalonate + ADP + H(+) [RHEA:17065]
